FMN biosynthesis in Rhodanobacter spathiphylli B39

Class: Cofactor biosynthesis. Proteins placed by automatic annotation (unreviewed entries).

Sub-pathway: FMN from riboflavin (ATP route)
Step 1 of 1: riboflavin kinase (EC 2.7.1.26); FAD synthase (EC 2.7.7.2). Genes: UU7_01882 (I4W5Y0)
  riboflavin + ATP = FMN + ADP + H(+) [RHEA:14357]
  FMN + ATP + H(+) = FAD + diphosphate [RHEA:17237]
